# Lysine degradation - Adhaeretor mobilis
KEGG pathway amob00310
Organism: Adhaeretor mobilis (Prokaryotes > Bacteria > Planctomycetota > Adhaeretor)
Derived from the reference map by orthology, which does not show that the pathway is active here.
Class: Metabolism > Amino acid metabolism

Reactions:
- 5-Oxopentanoate <=> Glutarate. 5-Oxopentanoate + NAD+ + H2O <=> Glutarate + NADH + H+ (R02401, EC 1.2.1.20). Catalysed by succinate-semialdehyde dehydrogenase / glutarate-semialdehyde dehydrogenase: davD_1 (HG15A2_17790).
- Crotonoyl-CoA => (S)-3-Hydroxybutanoyl-CoA. (S)-3-Hydroxybutanoyl-CoA <=> Crotonoyl-CoA + H2O (R03026, EC 4.2.1.17). Catalysed by 3-hydroxyacyl-CoA dehydrogenase / enoyl-CoA hydratase / 3-hydroxybutyryl-CoA epimerase / enoyl-CoA isomerase: fadB (HG15A2_00370).
- (S)-3-Hydroxybutanoyl-CoA <=> Acetoacetyl-CoA. (S)-3-Hydroxybutanoyl-CoA + NAD+ <=> Acetoacetyl-CoA + NADH + H+ (R01975, EC 1.1.1.35). Catalysed by 3-hydroxyacyl-CoA dehydrogenase / enoyl-CoA hydratase / 3-hydroxybutyryl-CoA epimerase / enoyl-CoA isomerase: fadB.
- L-2-Aminoadipate 6-semialdehyde <=> L-2-Aminoadipate (R13037). Catalysed by L-aminoadipate-semialdehyde dehydrogenase: gabD (HG15A2_10810).
- Enzyme N6-(dihydrolipoyl)lysine => Enzyme N6-(lipoyl)lysine. Enzyme N6-(dihydrolipoyl)lysine + NAD+ <=> Enzyme N6-(lipoyl)lysine + NADH + H+ (R07618, EC 1.8.1.4). Catalysed by dihydrolipoyl dehydrogenase: lpdA (HG15A2_47320).
- 4-Trimethylammoniobutanal => 4-Trimethylammoniobutanoate. 4-Trimethylammoniobutanal + NAD+ + H2O <=> 4-Trimethylammoniobutanoate + NADH + H+ (R03283, EC 1.2.1.3). Catalysed by aldehyde dehydrogenase (NAD+): puuC (HG15A2_19410).
